# O-Antigen nucleotide sugar biosynthesis - Candidatus Gromoviella agglomerans
KEGG pathway gagg00541
Organism: Candidatus Gromoviella agglomerans (Prokaryotes > Bacteria > Alphaproteobacteria > Gromoviella)
Derived from the reference map by orthology, which does not show that the pathway is active here.
Class: Metabolism > Glycan biosynthesis and metabolism

[Reactions]
  CDP-3,6-dideoxy-D-glucose <=> CDP-3,6-dideoxy-D-mannose (R04266, EC 5.1.3.10). Catalysed by CDP-paratose 2-epimerase: Gromo_00455.
  N-Acetyl-alpha-D-glucosamine 1-phosphate => UDP-N-acetyl-alpha-D-glucosamine. UTP + N-Acetyl-alpha-D-glucosamine 1-phosphate <=> Diphosphate + UDP-N-acetyl-alpha-D-glucosamine (R00416, EC 2.7.7.23). Catalysed by bifunctional UDP-N-acetylglucosamine pyrophosphorylase / glucosamine-1-phosphate N-acetyltransferase: Gromo_00162.
